Cell cycle organisation > mitosis and meiosis > chromosome segregation > centromere assembly and maintenance > chromosome passenger complex (CPC)
Carica papaya, MapMan bin assignment (PLAZA 5.0)

Identifier: 13.3.2.2.1
Parent bin: Cell cycle organisation > mitosis and meiosis > chromosome segregation > centromere assembly and maintenance
Child terms with annotated genes: Cell cycle organisation > mitosis and meiosis > chromosome segregation > centromere assembly and maintenance > chromosome passenger complex (CPC) > kinase component beta-AURORA (1); Cell cycle organisation > mitosis and meiosis > chromosome segregation > centromere assembly and maintenance > chromosome passenger complex (CPC) > component INCENP/WYRD (2)

Cell cycle organisation > mitosis and meiosis > chromosome segregation > centromere assembly and maintenance > chromosome passenger complex (CPC) > kinase component beta-AURORA (1):
Cpa.g.sc18.142

Cell cycle organisation > mitosis and meiosis > chromosome segregation > centromere assembly and maintenance > chromosome passenger complex (CPC) > component INCENP/WYRD (2):
Cpa.g.c38368 Cpa.g.sc12.114
